Organism: Aegilops tauschii
Source: MapMan bin assignment (PLAZA 5.0)

Complex (14):
AET4Gv20588200, AET3Gv20801600, AET1Gv20684500, AET4Gv20091500, AET5Gv20423600, AET3Gv20433500, AET1Gv20600900, AET4Gv20848600, AET3Gv20434000, AET6Gv20446700, AET1Gv20409000, AET7Gv20230200, AET2Gv20938500, AET3Gv20791600

MapMan bin: Vesicle trafficking > Golgi-ER retrograde trafficking > Coat protein I (COPI) coatomer machinery
Identifier: 22.2.1
Parent bin: Vesicle trafficking > Golgi-ER retrograde trafficking
Child terms with annotated genes: Vesicle trafficking > Golgi-ER retrograde trafficking > Coat protein I (COPI) coatomer machinery > coat protein complex (14)
